One subsystem of AGORA2 Enterococcus faecalis ERR1203921, a genome-scale metabolic model of Enterococcus faecalis ERR1203921, version 2.01: 5 reactions and 5 genes.

1. glutamate racemase, EC 5.1.1.3
   D-Glutamate ⇌ L-glutamate  (cytosol)
   Genes: ERR1203921.contigs.RAST.CDS.1444

2. Glutamine Synthetase, EC 6.3.1.2
   ATP + L-glutamate + Ammonium → ADP + L-glutamine + H+ + phosphate  (cytosol)
   Genes: ERR1203921.contigs.RAST.CDS.2716

3. L-Glutamate:NADP+ oxidoreductase (transaminating), EC 1.4.1.13
   2 L-glutamate + NADP+ ⇌ 2-Oxoglutarate + L-glutamine + H+ + NADPH  (cytosol)
   Genes: unknown gene and (ERR1203921.contigs.RAST.CDS.2385 or ERR1203921.contigs.RAST.CDS.1500)

4. glutamate dehydrogenase (NADP), EC 1.4.1.4
   L-glutamate + H2O + NADP+ ⇌ 2-Oxoglutarate + H+ + NADPH + Ammonium  (cytosol)
   Genes: ERR1203921.contigs.RAST.CDS.1992

5. 1-pyrroline-5-carboxylate dehydrogenase, EC 1.5.1.12
   1-Pyrroline-5-carboxylate + 2 H2O + NAD+ → L-glutamate + H+ + NADH  (cytosol)

Genes: ERR1203921.contigs.RAST.CDS.2716, ERR1203921.contigs.RAST.CDS.1992, ERR1203921.contigs.RAST.CDS.2385, ERR1203921.contigs.RAST.CDS.1500, ERR1203921.contigs.RAST.CDS.1444

Subsystem: Glutamate metabolism